Organism: Vagococcus zengguangii. Proteins placed by automatic annotation (unreviewed entries).

Sub-pathway: CTP from cytidine
Step 1 of 3: uridine/cytidine kinase (EC 2.7.1.48). Genes: udk (FA707_10040, A0A4D7CXR5)
  uridine + ATP = UMP + ADP + H(+) [RHEA:16825]
  cytidine + ATP = CMP + ADP + H(+) [RHEA:24674]

Pathway: CTP biosynthesis via salvage pathway (pyrimidine metabolism) in Vagococcus zengguangii.
